Organism: Solanum lycopersicum
Source: MapMan bin assignment (PLAZA 5.0)

Genes assigned to this bin (1):
- LOC101263810 (fructokinase-like 2, chloroplastic)

MapMan bin: RNA biosynthesis > organelle machinery > RNA polymerase activities > plastid-encoded RNA polymerase (PEP) complex > essential co-factor components > component FLN2
Identifier: 15.6.1.2.2.12
Parent bin: RNA biosynthesis > organelle machinery > RNA polymerase activities > plastid-encoded RNA polymerase (PEP) complex > essential co-factor components
